Organism: Utricularia gibba
Source: MapMan bin assignment (PLAZA 5.0)

Genes assigned to this bin (1):
- unitig_26.g8959

MapMan bin: Protein homeostasis > ubiquitin-proteasome system > ubiquitin-fold protein conjugation > Cullin-based ubiquitylation complexes > SKP1-CUL1-FBX (SCF) E3 ubiquitin ligase complexes > F-BOX substrate adaptor activities > substrate adaptor (RAE-like)
Identifier: 19.2.2.8.1.4.4
Parent bin: Protein homeostasis > ubiquitin-proteasome system > ubiquitin-fold protein conjugation > Cullin-based ubiquitylation complexes > SKP1-CUL1-FBX (SCF) E3 ubiquitin ligase complexes > F-BOX substrate adaptor activities
